Chorismate biosynthesis in Psychrobacter frigidicola

Class: Metabolic intermediate biosynthesis. Proteins placed by automatic annotation (unreviewed entries).

Sub-pathway: chorismate from D-erythrose 4-phosphate and phosphoenolpyruvate
Step 1 of 7: 3-deoxy-7-phosphoheptulonate synthase (EC 2.5.1.54). Genes: ES754_03570 (A0A5C7A5W0)
  D-erythrose 4-phosphate + phosphoenolpyruvate + H2O = 7-phospho-2-dehydro-3-deoxy-D-arabino-heptonate + phosphate [RHEA:14717]
Step 2 of 7: 3-dehydroquinate synthase (EC 4.2.3.4). Genes: aroB (ES754_09275, A0A5C7A0Y7)
  7-phospho-2-dehydro-3-deoxy-D-arabino-heptonate = 3-dehydroquinate + phosphate [RHEA:21968]
Step 3 of 7: 3-dehydroquinate dehydratase (EC 4.2.1.10). Genes: aroQ (ES754_03325, A0A5C7A3K9)
  3-dehydroquinate = 3-dehydroshikimate + H2O [RHEA:21096]
Step 4 of 7: shikimate dehydrogenase (NADP(+)) (EC 1.1.1.25). Genes: aroE (ES754_07730, A0A5C7A5W7)
  shikimate + NADP(+) = 3-dehydroshikimate + NADPH + H(+) [RHEA:17737]
Step 5 of 7: shikimate kinase (EC 2.7.1.71). Genes: aroK (ES754_09270, A0A5C7A2C8)
  shikimate + ATP = 3-phosphoshikimate + ADP + H(+) [RHEA:13121]
Step 6 of 7: 3-phosphoshikimate 1-carboxyvinyltransferase (EC 2.5.1.19). Genes: aroA (ES754_02680, A0A5C7A3B0)
  3-phosphoshikimate + phosphoenolpyruvate = 5-O-(1-carboxyvinyl)-3-phosphoshikimate + phosphate [RHEA:21256]
Step 7 of 7: chorismate synthase (EC 4.2.3.5). Genes: aroC (ES754_04395, A0A5C7A434)
  5-O-(1-carboxyvinyl)-3-phosphoshikimate = chorismate + phosphate [RHEA:21020]
